One subsystem of Gut microbiome atlas model msp_0204, a genome-scale metabolic model of Clostridia bacterium UC5.1-1D10 / [Clostridium] sp. CAG:505 / Firmicutes bacterium CAG:466 (metagenomic species pangenome msp_0204): 19 reactions.
The model file names no subsystems; reactions are grouped by the subsystem or pathway that their identifiers have in BiGG, VMH, KEGG or MetaCyc, so a group may be only a fragment of its pathway.

reaction | equation | compartment | EC | gene rule | PMID
2-Oxoglutaramate amidohydrolase | H2O + 2-Oxoglutaramate → NH3 + 2-Oxoglutarate | cytosol | 3.5.1.3 | - | -
L-glutamate:NAD+ oxidoreductase (transaminating) | NADH + 2-Oxoglutarate + L-Glutamine + H+ → NAD + 2 L-Glutamate | cytosol | 1.4.1.14 | - | -
L-Glutamate:ammonia ligase (ADP-forming) | ATP + NH3 + L-Glutamate → ADP + Phosphate + L-Glutamine + H+ | cytosol | 6.3.1.2 | - | -
L-Glutamate:NADP+ oxidoreductase (transaminating) | NADPH + 2-Oxoglutarate + L-Glutamine + H+ → NADP + 2 L-Glutamate | cytosol | 1.4.1.13 | - | -
L-Alanine:2-oxoglutarate aminotransferase | 2-Oxoglutarate + L-Alanine ⇌ Pyruvate + L-Glutamate | cytosol | 2.6.1.2 | - | -
L-Alanine:NAD+ oxidoreductase (deaminating) | NADH + NH3 + Pyruvate + H+ → H2O + NAD + L-Alanine | cytosol | 1.4.1.1 | - | -
L-Glutamate 1-carboxy-lyase | L-Glutamate + H+ → CO2 + GABA | cytosol | 4.1.1.15, 4.1.1.19 | - | -
4-Aminobutanoate:2-oxoglutarate aminotransferase | 2-Oxoglutarate + GABA ⇌ L-Glutamate + 4-Oxobutanoate | cytosol | 2.6.1.19 | - | -
L-Aspartate:2-oxoglutarate aminotransferase | 2-Oxoglutarate + L-Aspartate ⇌ L-Glutamate + Oxaloacetate | cytosol | 2.6.1.1 | - | -
L-Glutamine amidohydrolase | H2O + L-Glutamine → NH3 + L-Glutamate | cytosol | 3.5.1.2, 3.5.1.38, 6.3.5.5 | - | -
L-aspartate:L-glutamine amido-ligase (AMP-forming) | H2O + ATP + L-Aspartate + L-Glutamine → PPi + AMP + L-Glutamate + L-Asparagine | cytosol | 6.3.5.4 | - | -
L-Asparagine amidohydrolase | H2O + L-Asparagine → NH3 + L-Aspartate | cytosol | 3.5.1.1, 3.5.1.38 | - | -
L-Aspartate:ammonia ligase (AMP-forming) | ATP + NH3 + L-Aspartate → PPi + AMP + L-Asparagine | cytosol | 6.3.1.1 | - | -
L-Aspartate racemase | L-Aspartate ⇌ D-Aspartate | cytosol | 5.1.1.13 | - | -
L-Citrulline:L-aspartate ligase (AMP-forming) | ATP + L-Aspartate + Citrulline ⇌ PPi + AMP + L-Argininosuccinate | cytosol | 6.3.4.5 | - | -
N-(L-Argininosuccinate) arginie-lyase | L-Argininosuccinate → L-Arginine + Fumarate | cytosol | 4.3.2.1 | - | -
L-Glutamine:D-fructose-6-phosphate aminotransferase (hexose | L-Glutamine + D-fructose-6-phosphate → L-Glutamate + D-Glucosamine phosphate | cytosol | 2.6.1.16 | - | -
L-Glutamate:NADP+ oxidoreductase (deaminating) | NADPH + NH3 + 2-Oxoglutarate + H+ → H2O + NADP + L-Glutamate | cytosol | 1.4.1.3, 1.4.1.4 | - | -
2-Oxosuccinamate amidohydrolase | H2O + 2-Oxosuccinamate → NH3 + Oxaloacetate | cytosol | 3.5.1.3 | - | -

Subsystem: Alanine, aspartate and glutamate metabolism